Protein homeostasis > ubiquitin-proteasome system > 26S proteasome > 19S regulatory particle > non-ATPase components > regulatory component RPN6
Elaeis guineensis, MapMan bin assignment (PLAZA 5.0)

Identifier: 19.2.5.2.2.5
Parent bin: Protein homeostasis > ubiquitin-proteasome system > 26S proteasome > 19S regulatory particle > non-ATPase components

Genes assigned to this bin (3):
- p5.00_sc00100_p0008
- p5.00_sc00004_p0280
- p5.00_sc00100_p0009
